N(7)-methylguanine-tRNA biosynthesis in Hypsizygus marmoreus

Class: tRNA modification. Proteins placed by automatic annotation (unreviewed entries).

Member: tRNA (guanine(46)-N(7))-methyltransferase (EC 2.1.1.33). Genes: TRM8 (Hypma_000149, A0A369KJB0)
  guanosine(46) in tRNA + S-adenosyl-L-methionine = N(7)-methylguanosine(46) in tRNA + S-adenosyl-L-homocysteine [RHEA:42708]
Other members. Genes: TRM82 (Hypma_009159, A0A369JWB6)
